Glutathione biosynthesis in Devosia soli

Class: Sulfur metabolism. Proteins placed by automatic annotation (unreviewed entries).

Sub-pathway: glutathione from L-cysteine and L-glutamate
Step 2 of 2: glutathione synthase (EC 6.3.2.3). Genes: gshB (GGR20_002011, A0A7W6IMJ7)
  gamma-L-glutamyl-L-cysteine + glycine + ATP = glutathione + ADP + phosphate + H(+) [RHEA:13557]
